Type X secretion system in Aquidulcibacter paucihalophilus 19MK03-0.1R-21

Genome GCA_030285985.1 (Alphaproteobacteria); 1 of 6 orthologous groups present.

- ChiX, Type X secretion system peptidoglycan hydrolase component ChiX (COG6078): KB221_04975 (WIY70382.1, 127 aa)
Not found in this genome: ChiW (COG6077), ChiY (COG6079), ChiZ (COG6080), LydA (COG6081), ZliS (COG3926)
